One subsystem of EMBL GEMs Chloracidobacterium thermophilum B, a genome-scale metabolic model of Chloracidobacterium thermophilum B: 32 reactions and 18 genes.
The model file names no subsystems; reactions are grouped by the subsystem or pathway that their identifiers have in BiGG, VMH, KEGG or MetaCyc, so a group may be only a fragment of its pathway.

1. D-alanine-D-alanine dipeptidase, EC 3.4.13.22
   D-Alanyl-D-alanine + H2O → 2 D-Alanine  (cytosol)
   Genes: WP_014101440.1

2. Murein D,D-endopeptidase (murein5px4p) (periplasm)
   H2O + Two disacharide linked murein units, pentapeptide crosslinked tetrapeptide (A2pm->D-ala) (middle of chain) → Two linked disacharide pentapeptide and tetrapeptide murein units (uncrosslinked, middle of chain)  (periplasm)
   Genes: WP_014100245.1

3. Murein D,D-endopeptidase (murein4px4px4p) (periplasm)
   H2O + Three disacharide linked murein units (tetrapeptide crosslinked tetrapeptide (A2pm->D-ala) & tetrapeptide corsslinked tetrapeptide (A2pm->D-ala)) (middle of chain) → Three disacharide linked murein units (tetrapeptide crosslinked tetrapeptide (A2pm->D-ala), one uncrosslinked tetrapaptide) (middle of chain)  (periplasm)
   Genes: WP_014100245.1

4. Murein lytic transglycosylase (murein4px4p4p) (periplasm)
   Three disacharide linked murein units (tetrapeptide crosslinked tetrapeptide (A2pm->D-ala), one uncrosslinked tetrapaptide) (middle of chain) → N-Acetyl-D-glucosamine(anhydrous)N-Acetylmuramyl-tetrapeptide + Two disacharide linked murein units, tetrapeptide corsslinked tetrapeptide (A2pm->D-ala) (middle of chain)  (periplasm)
   Genes: WP_014099636.1 or WP_049787541.1 or WP_081464671.1 or WP_081464821.1

5. N-Acetyl-D-glucosamine(anhydrous)N-Acetylmuramyl-tetrapeptide amidase (periplasm)
   N-Acetyl-D-glucosamine(anhydrous)N-Acetylmuramyl-tetrapeptide + H2O → L-alanine-D-glutamate-meso-2,6-diaminoheptanedioate-D-alanine + N-Acetyl-D-glucosamine(anhydrous)N-Acetylmuramic acid  (periplasm)
   Genes: WP_049787448.1 or WP_081464783.1

6. Tetrapeptide L,D-carboxypeptidase (periplasm)
   L-alanine-D-glutamate-meso-2,6-diaminoheptanedioate-D-alanine + H2O → L-alanine-D-glutamate-meso-2,6-diaminoheptanedioate + D-Alanine  (periplasm)

7. Tripeptide (LalaDgluMdap) transport via ABC system (periplasm)
   ATP [cytosol] + H2O [cytosol] + L-alanine-D-glutamate-meso-2,6-diaminoheptanedioate [periplasm] → L-alanine-D-glutamate-meso-2,6-diaminoheptanedioate [cytosol] + ADP [cytosol] + H+ [cytosol] + Phosphate [cytosol]

8. UDP-N-acetylmuramate:L-alanyl-gamma-D-glutamyl-meso-diaminopimelate ligase
   L-alanine-D-glutamate-meso-2,6-diaminoheptanedioate + ATP + UDP-N-acetylmuramate → ADP + H+ + Phosphate + UDP-N-acetylmuramoyl-L-alanyl-D-gamma-glutamyl-meso-2,6-diaminopimelate  (cytosol)
   Genes: WP_014100243.1

9. GlcNAc-anhMurNAc transport in via proton symport (periplasm)
   N-Acetyl-D-glucosamine(anhydrous)N-Acetylmuramic acid [periplasm] + H+ [periplasm] → N-Acetyl-D-glucosamine(anhydrous)N-Acetylmuramic acid [cytosol] + H+ [cytosol]
   Genes: WP_014100733.1

10. N-Acetyl-D-glucosamine(anhydrous)N-Acetylmuramyl beta -1,4-N-acetylglucosaminidase
   N-Acetyl-D-glucosamine(anhydrous)N-Acetylmuramic acid + H2O → N-Acetyl-D-glucosamine + 1,6-anhydrous-N-Acetylmuramate  (cytosol)
   Genes: WP_014099329.1 or WP_014100027.1

11. N-acetylglucosamine kinase, EC 2.7.1.59
   N-Acetyl-D-glucosamine + ATP → N-Acetyl-D-glucosamine 6-phosphate + ADP + H+  (cytosol)

12. 1,6-anhydrous-N-Acetylmuramate kinase
   1,6-anhydrous-N-Acetylmuramate + ATP + H2O → N-acetylmuramate 6-phosphate + ADP + H+  (cytosol)

13. GlcNAc-anhMurNAc tetrapeptide transport in via proton symport (periplasm)
   N-Acetyl-D-glucosamine(anhydrous)N-Acetylmuramyl-tetrapeptide [periplasm] + H+ [periplasm] → N-Acetyl-D-glucosamine(anhydrous)N-Acetylmuramyl-tetrapeptide [cytosol] + H+ [cytosol]
   Genes: WP_014100733.1

14. N-Acetyl-D-glucosamine(anhydrous)N-Acetylmuramyl-tetrapeptide amidase
   N-Acetyl-D-glucosamine(anhydrous)N-Acetylmuramyl-tetrapeptide + H2O → L-alanine-D-glutamate-meso-2,6-diaminoheptanedioate-D-alanine + N-Acetyl-D-glucosamine(anhydrous)N-Acetylmuramic acid  (cytosol)
   Genes: WP_049787448.1

15. Tetrapeptide L,D-carboxypeptidase
   L-alanine-D-glutamate-meso-2,6-diaminoheptanedioate-D-alanine + H2O → L-alanine-D-glutamate-meso-2,6-diaminoheptanedioate + D-Alanine  (cytosol)
   Genes: WP_014099624.1

16. UDP-N-acetylmuramate:L-alanyl-gamma-D-glutamyl-meso-diaminopimelate-D-alanine ligase
   L-alanine-D-glutamate-meso-2,6-diaminoheptanedioate-D-alanine + ATP + UDP-N-acetylmuramate → ADP + H+ + Phosphate + UDP-N-acetylmuramoyl-L-alanyl-D-gamma-glutamyl-meso-2,6-diaminopimelate-D-alanine  (cytosol)
   Genes: WP_014100243.1

17. UDP-N-acetylmuramoyl-L-alanyl-D-gamma-glutamyl-meso-2,6-diaminopimelate-D-alanine L,D-carboxypeptidase
   H2O + UDP-N-acetylmuramoyl-L-alanyl-D-gamma-glutamyl-meso-2,6-diaminopimelate-D-alanine → D-Alanine + UDP-N-acetylmuramoyl-L-alanyl-D-gamma-glutamyl-meso-2,6-diaminopimelate  (cytosol)
   Genes: WP_014099624.1

18. N-Acetyl-D-glucosamine(anhydrous)N-Acetylmuramyl-tetrapeptide L,D-carboxypeptidase
   N-Acetyl-D-glucosamine(anhydrous)N-Acetylmuramyl-tetrapeptide + H2O → D-Alanine + N-Acetyl-D-glucosamine(anhydrous)N-Acetylmuramyl-tripeptide  (cytosol)
   Genes: WP_014099624.1

19. N-Acetyl-D-glucosamine(anhydrous)N-Acetylmuramyl-tripeptide amidase
   N-Acetyl-D-glucosamine(anhydrous)N-Acetylmuramyl-tripeptide + H2O → L-alanine-D-glutamate-meso-2,6-diaminoheptanedioate + N-Acetyl-D-glucosamine(anhydrous)N-Acetylmuramic acid  (cytosol)
   Genes: WP_049787448.1

20. N-Acetyl-D-glucosamine(anhydrous)N-Acetylmuramyl-tripeptide beta -1,4-N-acetylglucosaminidase
   N-Acetyl-D-glucosamine(anhydrous)N-Acetylmuramyl-tripeptide + H2O → N-Acetyl-D-glucosamine + 1,6-anhydrous-N-Acetylmuramyl-tripeptide  (cytosol)
   Genes: WP_014099329.1 or WP_014100027.1

21. Anhydrous-N-Acetylmuramyl-tripeptide amidase
   1,6-anhydrous-N-Acetylmuramyl-tripeptide + H2O → L-alanine-D-glutamate-meso-2,6-diaminoheptanedioate + 1,6-anhydrous-N-Acetylmuramate  (cytosol)
   Genes: WP_049787448.1

22. N-Acetyl-D-glucosamine(anhydrous)N-Acetylmuramyl-tetrapeptide beta -1,4-N-acetylglucosaminidase
   N-Acetyl-D-glucosamine(anhydrous)N-Acetylmuramyl-tetrapeptide + H2O → N-Acetyl-D-glucosamine + 1,6-anhydrous-N-Acetylmuramyl-tetrapeptide  (cytosol)
   Genes: WP_014099329.1 or WP_014100027.1

23. Anhydrous-N-Acetylmuramyl-tetrapeptide amidase
   1,6-anhydrous-N-Acetylmuramyl-tetrapeptide + H2O → L-alanine-D-glutamate-meso-2,6-diaminoheptanedioate-D-alanine + 1,6-anhydrous-N-Acetylmuramate  (cytosol)
   Genes: WP_049787448.1

24. Anhydrous-N-Acetylmuramyl-tetrapeptide L,D-carboxypeptidase
   1,6-anhydrous-N-Acetylmuramyl-tetrapeptide + H2O → D-Alanine + 1,6-anhydrous-N-Acetylmuramyl-tripeptide  (cytosol)
   Genes: WP_014099624.1

25. Murein D,D-endopeptidase (murein4px4p) (periplasm)
   H2O + Two disacharide linked murein units, tetrapeptide corsslinked tetrapeptide (A2pm->D-ala) (middle of chain) → Two linked disacharide tetrapeptide murein units (uncrosslinked, middle of chain)  (periplasm)
   Genes: WP_014100245.1

26. Murein lytic transglycosylase (murein4p4p) (periplasm)
   Two linked disacharide tetrapeptide murein units (uncrosslinked, middle of chain) → 2 N-Acetyl-D-glucosamine(anhydrous)N-Acetylmuramyl-tetrapeptide  (periplasm)
   Genes: WP_014099636.1 or WP_049787541.1 or WP_081464671.1 or WP_081464821.1

27. Murein L,D-endopeptidase (murein3px3p) (periplasm)
   H2O + Two disacharide linked murein units, tripeptide crosslinked tripeptide (A2pm->A2pm) (middle of chain) → Two linked disacharide tripeptide murein units (uncrosslinked, middle of chain)  (periplasm)
   Genes: WP_014099185.1 or WP_014099492.1 or WP_014099558.1 or WP_014100159.1 or WP_081464640.1

28. Murein lytic transglycosylase (murein3p3p) (periplasm)
   Two linked disacharide tripeptide murein units (uncrosslinked, middle of chain) → 2 N-Acetyl-D-glucosamine(anhydrous)N-Acetylmuramyl-tripeptide  (periplasm)
   Genes: WP_014099636.1 or WP_049787541.1 or WP_081464671.1 or WP_081464821.1

29. N-Acetyl-D-glucosamine(anhydrous)N-Acetylmuramyl-tripeptide amidase (periplasm)
   N-Acetyl-D-glucosamine(anhydrous)N-Acetylmuramyl-tripeptide + H2O → L-alanine-D-glutamate-meso-2,6-diaminoheptanedioate + N-Acetyl-D-glucosamine(anhydrous)N-Acetylmuramic acid  (periplasm)
   Genes: WP_049787448.1 or WP_081464783.1

30. GlcNAc-anhMurNAc tripeptide transport in via proton symport (periplasm)
   N-Acetyl-D-glucosamine(anhydrous)N-Acetylmuramyl-tripeptide [periplasm] + H+ [periplasm] → N-Acetyl-D-glucosamine(anhydrous)N-Acetylmuramyl-tripeptide [cytosol] + H+ [cytosol]
   Genes: WP_014100733.1

31. Murein L,D-endopeptidase (murein5px3p) (periplasm)
   H2O + Two disacharide linked murein units, pentapeptide corsslinked tripeptide (A2pm->A2pm) (middle of chain) → Two linked disacharide pentapeptide and tripeptide murein units (uncrosslinked, middle of chain)  (periplasm)
   Genes: WP_014099185.1 or WP_014099492.1 or WP_014099558.1 or WP_014100159.1 or WP_081464640.1

32. Murein lytic transglycosylase (murein4p3p) (periplasm)
   Two linked disacharide tetrapeptide and tripeptide murein units (uncrosslinked, middle of chain) → N-Acetyl-D-glucosamine(anhydrous)N-Acetylmuramyl-tripeptide + N-Acetyl-D-glucosamine(anhydrous)N-Acetylmuramyl-tetrapeptide  (periplasm)
   Genes: WP_014099636.1 or WP_049787541.1 or WP_081464671.1 or WP_081464821.1

Subsystem: Murein Recycling